Organism: Arabidopsis thaliana
Source: MapMan bin assignment (MapMan store resource 532)

Component uL1c (1):
- EMB3126 (Ribosomal protein L1p/L10e family)

Component bL12c (3):
RPL12-C RPL12-A RPL12-B

Component uL13c (1):
emb1473

Component uL14c (1):
- rpl14 (ribosomal protein L14)

Component uL15c (1):
- RPL15 (ribosomal protein L15)

Component uL16c (1):
- rpl16 (ribosomal protein L16)

Component bL17c (1):
- AT3G54210 (Ribosomal protein L17 family protein)

Component uL18c (1):
- EMB3105 (Ribosomal L18p/L5e family protein)

Component bL19c (2):
- AT5G47190 (Ribosomal protein L19 family protein)
- AT4G17560 (Ribosomal protein L19 family protein)

Component bL20c (1):
rpl20

Component bL21c (1):
- RPL21C (Ribosomal protein L21)

Component uL2c (1):
- rpl2 (ribosomal protein L2)

Component uL22c (1):
- rpl22 (ribosomal protein L22)

Component uL23c (1):
rpl23

Component uL24c (1):
RPL24

Component bL27c (1):
- RPL27 (ribosomal protein large subunit 27)

Component bL28c (1):
- PRPL28 (Ribosomal L28 family)

Component uL29c (1):
AT5G65220

Component bL31c (1):
- emb2184 (Ribosomal protein L31)

Component bL32c (1):
rpl32

Component bL33c (1):
rpl33

Component bL34c (1):
- AT1G29070 (Ribosomal protein L34)

Component uL3c (1):
- AT2G43030 (Ribosomal protein L3 family protein)

Component bL35c (1):
PRPL35

Component bL36c (1):
- rpl36 (ribosomal protein L36)

Component cL37 (1):
- PSRP5 (plastid-specific 50S ribosomal protein 5)

Component cL38 (1):
- PSRP6 (plastid-specific 50S ribosomal protein 6)

Component uL4c (1):
- RPL4 (ribosomal protein L4)

Component uL5c (1):
AT4G01310

Component uL6c (1):
- emb2394 (Ribosomal protein L6 family)

Component bL9c (1):
RPL9

Component uL10c or uL10m (2):
AT3G12370, EMB3136

Component uL11c (1):
- PRPL11 (plastid ribosomal protein l11)

MapMan bin: Protein biosynthesis > organelle machinery > plastidial ribosome biogenesis > large ribosomal subunit proteome
Identifier: 17.6.2.2
Parent bin: Protein biosynthesis > organelle machinery > plastidial ribosome biogenesis
Child terms with annotated genes: Protein biosynthesis > organelle machinery > plastidial ribosome biogenesis > large ribosomal subunit proteome > component uL1c (1); Protein biosynthesis > organelle machinery > plastidial ribosome biogenesis > large ribosomal subunit proteome > component bL12c (3); Protein biosynthesis > organelle machinery > plastidial ribosome biogenesis > large ribosomal subunit proteome > component uL13c (1); Protein biosynthesis > organelle machinery > plastidial ribosome biogenesis > large ribosomal subunit proteome > component uL14c (1); Protein biosynthesis > organelle machinery > plastidial ribosome biogenesis > large ribosomal subunit proteome > component uL15c (1); Protein biosynthesis > organelle machinery > plastidial ribosome biogenesis > large ribosomal subunit proteome > component uL16c (1); Protein biosynthesis > organelle machinery > plastidial ribosome biogenesis > large ribosomal subunit proteome > component bL17c (1); Protein biosynthesis > organelle machinery > plastidial ribosome biogenesis > large ribosomal subunit proteome > component uL18c (1); Protein biosynthesis > organelle machinery > plastidial ribosome biogenesis > large ribosomal subunit proteome > component bL19c (2); Protein biosynthesis > organelle machinery > plastidial ribosome biogenesis > large ribosomal subunit proteome > component bL20c (1); Protein biosynthesis > organelle machinery > plastidial ribosome biogenesis > large ribosomal subunit proteome > component bL21c (1); Protein biosynthesis > organelle machinery > plastidial ribosome biogenesis > large ribosomal subunit proteome > component uL2c (1); Protein biosynthesis > organelle machinery > plastidial ribosome biogenesis > large ribosomal subunit proteome > component uL22c (1); Protein biosynthesis > organelle machinery > plastidial ribosome biogenesis > large ribosomal subunit proteome > component uL23c (1); Protein biosynthesis > organelle machinery > plastidial ribosome biogenesis > large ribosomal subunit proteome > component uL24c (1); Protein biosynthesis > organelle machinery > plastidial ribosome biogenesis > large ribosomal subunit proteome > component bL27c (1); Protein biosynthesis > organelle machinery > plastidial ribosome biogenesis > large ribosomal subunit proteome > component bL28c (1); Protein biosynthesis > organelle machinery > plastidial ribosome biogenesis > large ribosomal subunit proteome > component uL29c (1); Protein biosynthesis > organelle machinery > plastidial ribosome biogenesis > large ribosomal subunit proteome > component bL31c (1); Protein biosynthesis > organelle machinery > plastidial ribosome biogenesis > large ribosomal subunit proteome > component bL32c (1); Protein biosynthesis > organelle machinery > plastidial ribosome biogenesis > large ribosomal subunit proteome > component bL33c (1); Protein biosynthesis > organelle machinery > plastidial ribosome biogenesis > large ribosomal subunit proteome > component bL34c (1); Protein biosynthesis > organelle machinery > plastidial ribosome biogenesis > large ribosomal subunit proteome > component uL3c (1); Protein biosynthesis > organelle machinery > plastidial ribosome biogenesis > large ribosomal subunit proteome > component bL35c (1); Protein biosynthesis > organelle machinery > plastidial ribosome biogenesis > large ribosomal subunit proteome > component bL36c (1); Protein biosynthesis > organelle machinery > plastidial ribosome biogenesis > large ribosomal subunit proteome > component cL37 (1); Protein biosynthesis > organelle machinery > plastidial ribosome biogenesis > large ribosomal subunit proteome > component cL38 (1); Protein biosynthesis > organelle machinery > plastidial ribosome biogenesis > large ribosomal subunit proteome > component uL4c (1); Protein biosynthesis > organelle machinery > plastidial ribosome biogenesis > large ribosomal subunit proteome > component uL5c (1); Protein biosynthesis > organelle machinery > plastidial ribosome biogenesis > large ribosomal subunit proteome > component uL6c (1); Protein biosynthesis > organelle machinery > plastidial ribosome biogenesis > large ribosomal subunit proteome > component bL9c (1); Protein biosynthesis > organelle machinery > plastidial ribosome biogenesis > large ribosomal subunit proteome > component uL10c or uL10m (2); Protein biosynthesis > organelle machinery > plastidial ribosome biogenesis > large ribosomal subunit proteome > component uL11c (1)
